MapMan bin: RNA processing > RNA modification > mRNA polyadenylation
Species: Lotus japonicus
Database: MapMan bin assignment (MapMan store resource 543)
Identifier: 16.2.2
Parent bin: RNA processing > RNA modification
Child terms with annotated genes: RNA processing > RNA modification > mRNA polyadenylation > poly(A) RNA polymerase activity (8); RNA processing > RNA modification > mRNA polyadenylation > Cleavage and Polyadenylation Specificity Factor (CPSF) complex (13); RNA processing > RNA modification > mRNA polyadenylation > Cleavage Stimulatory Factor (CstF) complex (4); RNA processing > RNA modification > mRNA polyadenylation > Cleavage Factor I (CF-Im) complex (3); RNA processing > RNA modification > mRNA polyadenylation > Cleavage Factor II (CF-IIm) complex (3)

RNA processing > RNA modification > mRNA polyadenylation > poly(A) RNA polymerase activity (8):
- lotjagi6g1v0261000
- lotjagi1g1v0409600
- lotjagi4g1v0447300_lc
- lotjagi4g1v0395600
- lotjagi5g1v0162200
- lotjagi4g1v0036100
- lotjagi2g1v0201600
- lotjagi3g1v0371900

RNA processing > RNA modification > mRNA polyadenylation > Cleavage and Polyadenylation Specificity Factor (CPSF) complex (13):
- lotjagi2g1v0072300
- lotjagi3g1v0208700
- lotjagi1g1v0413400
- lotjagi4g1v0201400
- lotjagi2g1v0141300
- lotjagi3g1v0319700
- lotjagi6g1v0205300
- lotjagi1g1v0255900
- lotjagi5g1v0053100
- lotjagi6g1v0273900
- lotjagi2g1v0191400
- lotjagi6g1v0362400
- lotjagi2g1v0160000

RNA processing > RNA modification > mRNA polyadenylation > Cleavage Stimulatory Factor (CstF) complex (4):
- lotjagi1g1v0212000
- lotjagi2g1v0090100
- lotjagi4g1v0453000
- lotjagi5g1v0284300

RNA processing > RNA modification > mRNA polyadenylation > Cleavage Factor I (CF-Im) complex (3):
- lotjagi6g1v0228200_lc
- lotjagi5g1v0301800
- lotjagi6g1v0143100

RNA processing > RNA modification > mRNA polyadenylation > Cleavage Factor II (CF-IIm) complex (3):
lotjagi5g1v0091600, lotjagi1g1v0679800, lotjagi2g1v0457600
